Organism: Candidatus Nanopelagicus limnae. Proteins placed by automatic annotation (unreviewed entries).

Sub-pathway: AMP from IMP
Step 1 of 2: adenylosuccinate synthase (EC 6.3.4.4). Genes: purA (B1s21122_05965, A0A249JZ96)
  IMP + L-aspartate + GTP = N(6)-(1,2-dicarboxyethyl)-AMP + GDP + phosphate + 2 H(+) [RHEA:15753]
Step 2 of 2: adenylosuccinate lyase (EC 4.3.2.2). Genes: B1s21122_05960 (A0A249JZB7)
  N(6)-(1,2-dicarboxyethyl)-AMP = fumarate + AMP [RHEA:16853]
  (2S)-2-[5-amino-1-(5-phospho-beta-D-ribosyl)imidazole-4-carboxamido]succinate = 5-amino-1-(5-phospho-beta-D-ribosyl)imidazole-4-carboxamide + fumarate [RHEA:23920]

Pathway: AMP biosynthesis via de novo pathway (purine metabolism) in Candidatus Nanopelagicus limnae.
